# Fanconi anemia pathway - Babylonia areolata (ivory shell)
KEGG pathway barl03460
Organism: Babylonia areolata (ivory shell) (Eukaryotes > Animals > other Protostomes > Mollusks)
Derived from the reference map by orthology, which does not show that the pathway is active here.
Only part of this genome's gene assignments is listed here.
Class: Genetic Information Processing > Replication and repair

Interactions and regulation (reference wiring, genes placed by orthology)
143281882 [ATR] phosphorylates 143274839 [FANCI].
143291174 [WDR48] inhibits 143296003 [FANCL].
143292052 [TELO2] activates 143281882 [ATR].
The complex of 143296003 [FANCL] + 143292605 [STRA13] ubiquitinates 143274839 [FANCI] and 143299752 [FANCD2].
143299752 [FANCD2] activates 143297024 [FAN1].
143297024 [FAN1] activates the complex of 143293375 [MLH1] + 143285261 [PMS2].
The complex of 143282199 [BLM] + 143292676 [TOP3] binds 143288381 [RFA1]/143293800 [RPA3].

Genes
143292676: DNA topoisomerase 3-alpha-like [K03165; EC 5.6.2.1]
143296061: DNA polymerase eta [K03509; EC 2.7.7.7]
143297027: DNA polymerase iota [K03510; EC 2.7.7.7]
143282122: DNA polymerase kappa [K03511; EC 2.7.7.7]
143281744: DNA repair protein RAD51 [K04482]
143281882: serine/threonine-protein kinase ATR [K06640; EC 2.7.11.1]
143288381: replication factor A1 [K07466]
143293375: DNA mismatch repair protein MLH1 [K08734]
143296003: E3 ubiquitin-protein ligase FANCL [K10606; EC 2.3.2.27]
143293800: replication factor A3 [K10740]
143295387: DNA excision repair protein ERCC-4 [K10848; EC 3.1.-.-]
143285261: DNA mismatch repair protein PMS2 [K10858]
143275005: RAD51-like protein 2 [K10870]
143299752: fanconi anemia group D2 protein [K10891]
143274839: fanconi anemia group I protein [K10895]
143282199: bloom syndrome protein [K10901; EC 5.6.2.4]
143292052: telomere length regulation protein [K11137]
143292605: centromere protein X [K15360]
143291174: WD repeat-containing protein 48 [K15361]
143297024: fanconi-associated nuclease 1 [K15363; EC 3.1.21.-, 3.1.4.1]
143279486: DNA polymerase nu [K16618; EC 2.7.7.7]
